# Protein homeostasis > autophagy > nucleation complexes > auxiliary ATG6-stability component TRAF1

Organism: Trochodendron aralioides
Source: MapMan bin assignment (PLAZA 5.0)

Genes assigned to this bin (4):
TAR365G0712, TAR633G1794, TAR362G0167, TAR636G2710

Identifier: 19.3.2.3
Parent bin: Protein homeostasis > autophagy > nucleation complexes
